Amycolatopsis cynarae HUAS 11-8
===============================

Carbohydrate-active enzymes of this genome, by CAZy family (locus or protein name [GenBank protein]).
Taxonomy ID: 2995223
Lineage: cellular organisms; Bacteria; Bacillati; Actinomycetota; Actinomycetes; Pseudonocardiales; Pseudonocardiaceae; Amycolatopsis
Glycoside Hydrolases (GH) in 73 proteins; GlycosylTransferases (GT) in 61 proteins; Polysaccharide Lyases (PL) in 1 proteins; Carbohydrate Esterases (CE) in 8 proteins; Auxiliary Activitys (AA) in 1 proteins; Carbohydrate-Binding Modules (CBM) in 14 proteins

GH1
  ORV05_24445 [WAL64116.1]
  ORV05_26970 [WAL64579.1]
  ORV05_32395 [WAL69927.1]
  ORV05_31395 [WAL69913.1]
GH2
  ORV05_18275 [WAL62991.1]
  ORV05_16100 [WAL69222.1]
  ORV05_24750 (fragment) [WAL69799.1]
GH3
  ORV05_23295 [WAL63907.1]
  ORV05_10690 [WAL68204.1]
  ORV05_14955 [WAL69011.1]
  ORV05_17770 (fragment) [WAL69541.1]
  ORV05_35405 [WAL69970.1]
GH13
  ORV05_10560 [WAL68182.1]
  ORV05_26765 [WAL64542.1]
  ORV05_03560 [WAL66892.1]
  ORV05_26770 (TreS) [WAL64543.1]
  ORV05_26740 (TreY) [WAL64537.1]
GH13+CBM20
  ORV05_29375 [WAL64995.1]
GH15
  ORV05_14510 [WAL68922.1]
  ORV05_08235 [WAL67750.1]
  ORV05_35875 (OtsB) [WAL66160.1]
GH16
  ORV05_21125 [WAL63511.1]
GH18+CBM5
  ORV05_19480 [WAL63213.1]
GH20
  ORV05_01675 [WAL66555.1]
GH23
  ORV05_01940 [WAL66602.1]
GH25
  ORV05_01745 [WAL66567.1]
  ORV05_33585 [WAL65742.1]
  ORV05_05115 [WAL67173.1]
  ORV05_16380 [WAL69275.1]
  ORV05_33590 [WAL65743.1]
GH30
  ORV05_23670 [WAL63977.1]
GH31
  ORV05_10610 [WAL68189.1]
  ORV05_02200 [WAL66650.1]
GH33
  ORV05_21295 [WAL63541.1]
  ORV05_16070 [WAL69216.1]
  ORV05_16065 [WAL69215.1]
GH39
  ORV05_21135 [WAL63513.1]
GH57
  ORV05_25915 [WAL64383.1]
GH63
  ORV05_06310 [WAL67395.1]
GH64
  ORV05_19920 [WAL63293.1]
GH65
  ORV05_26660 [WAL64522.1]
  ORV05_21755 [WAL63625.1]
GH76
  ORV05_33915 [WAL65800.1]
GH77
  ORV05_26730 (MalQ) [WAL64535.1]
GH92
  ORV05_15855 [WAL69173.1]
  ORV05_03855 [WAL66944.1]
  ORV05_03860 [WAL66945.1]
GH93
  ORV05_15040 [WAL69027.1]
GH114
  ORV05_34325 [WAL65878.1]
GH171
  ORV05_35400 [WAL66075.1]
GH172
  ORV05_25180 [WAL64250.1]
  ORV05_17340 [WAL69457.1]
GH183
  ORV05_09190 [WAL67925.1]
GH184
  ORV05_28210 [WAL64796.1]
  ORV05_17135 [WAL69418.1]
GHnc
  ORV05_07080 [WAL67538.1]
  ORV05_33700 [WAL65764.1]
  ORV05_11460 [WAL68350.1]
  ORV05_18880 [WAL63101.1]
  ORV05_23605 [WAL63964.1]
  ORV05_19640 [WAL63240.1]
  ORV05_01970 [WAL66607.1]
  ORV05_29070 [WAL69870.1]
  ORV05_01760 (fragment) [WAL70007.1]
GHnc+CBM50
  ORV05_00190 [WAL66278.1]
  ORV05_11935 [WAL68442.1]
GT1
  ORV05_23045 [WAL63858.1]
  ORV05_00745 [WAL66382.1]
  ORV05_09240 [WAL67935.1]
  ORV05_09385 [WAL67962.1]
  ORV05_27580 [WAL64693.1]
  ORV05_18055 [WAL62950.1]
  ORV05_15595 [WAL69702.1]
GT2
  ORV05_28860 [WAL64909.1]
  ORV05_06775 (MftF) [WAL67480.1]
  ORV05_31750 [WAL65415.1]
  ORV05_31735 [WAL65412.1]
  ORV05_15960 [WAL69194.1]
  ORV05_03675 [WAL66913.1]
  ORV05_21130 [WAL63512.1]
  ORV05_21165 [WAL63519.1]
  ORV05_21690 [WAL63613.1]
  ORV05_12145 [WAL68482.1]
  ORV05_35035 [WAL66011.1]
  ORV05_15130 [WAL69044.1]
  ORV05_28875 [WAL64912.1]
  ORV05_01315 (fragment) [WAL69999.1]
  ORV05_02185 [WAL70012.1]
  ORV05_28880 [WAL69865.1]
GT2+GT2
  ORV05_21160 [WAL63518.1]
GT2+GTnc
  ORV05_32265 [WAL65512.1]
GT4
  ORV05_30670 [WAL65224.1]
  ORV05_28885 [WAL64913.1]
  ORV05_30665 [WAL65223.1]
  ORV05_12270 [WAL68506.1]
  ORV05_28870 [WAL64911.1]
  ORV05_30945 (MshA) [WAL65274.1]
  ORV05_28865 [WAL64910.1]
  ORV05_05700 [WAL67279.1]
  ORV05_25920 [WAL64384.1]
  ORV05_21705 [WAL63615.1]
  ORV05_21085 [WAL69760.1]
GT9
  ORV05_21685 [WAL63612.1]
  ORV05_03595 [WAL66899.1]
  ORV05_21665 [WAL69766.1]
GT20
  ORV05_35880 [WAL66161.1]
GT28
  ORV05_34335 [WAL65880.1]
  ORV05_15025 [WAL69024.1]
  ORV05_21960 (MurG) [WAL69772.1]
GT35
  ORV05_03895 (GlgP) [WAL66951.1]
GT39
  ORV05_01690 [WAL66558.1]
GT51
  ORV05_17140 [WAL69419.1]
  ORV05_20975 [WAL63486.1]
  ORV05_35210 [WAL66040.1]
  ORV05_33120 [WAL65663.1]
GT53
  ORV05_04100 [WAL66987.1]
GT81
  ORV05_18700 [WAL63070.1]
GT85
  ORV05_31780 [WAL65421.1]
GT87
  ORV05_28995 [WAL64933.1]
  ORV05_07780 (fragment) [WAL67671.1]
  ORV05_23265 [WAL63902.1]
  ORV05_07720 (fragment) [WAL67659.1]
GT119
  ORV05_32545 [WAL65560.1]
  ORV05_21965 (FtsW) [WAL63662.1]
GTnc
  ORV05_21710 [WAL63616.1]
  ORV05_03585 (fragment) [WAL66897.1]
PL26
  ORV05_21835 [WAL63639.1]
CE1
  ORV05_27125 [WAL64609.1]
CE4
  ORV05_28735 [WAL64885.1]
  ORV05_34340 [WAL65881.1]
CE9
  ORV05_33825 (NagA) [WAL69956.1]
CE14
  ORV05_02325 (McA) [WAL66672.1]
  ORV05_00815 (McA) [WAL66395.1]
  ORV05_06090 [WAL67355.1]
  ORV05_02740 (fragment) [WAL69580.1]
AA10
  ORV05_25445 [WAL64298.1]
CBM2
  ORV05_26800 [WAL64549.1]
CBM32+GH92+CBMnc
  ORV05_15850 [WAL69172.1]
CBM35+CBM35+GH31
  ORV05_12830 [WAL68615.1]
CBM48+GH13
  ORV05_26780 (GlgB) [WAL64545.1]
  ORV05_26735 (GlgX) [WAL64536.1]
  ORV05_26745 (TreZ) [WAL64538.1]
  ORV05_26750 (GlgX) [WAL64539.1]
CBM92+GH3+CBM6
  ORV05_10635 [WAL68193.1]